Amino acid metabolism > biosynthesis > shikimate family > shikimate pathway > 3-dehydroquinate dehydratase and shikimate dehydrogenase
Selaginella moellendorffii, MapMan bin assignment (PLAZA 5.0)

Identifier: 4.1.5.1.3
Parent bin: Amino acid metabolism > biosynthesis > shikimate family > shikimate pathway

Genes assigned to this bin (1):
- SMO203G0062
